Organism: Sphingomonas carotinifaciens. Proteins placed by automatic annotation (unreviewed entries).

Sub-pathway: L-histidine from 5-phospho-alpha-D-ribose 1-diphosphate
Step 1 of 9: ATP phosphoribosyltransferase (EC 2.4.2.17). Genes: hisG (SAMN05216557_105123, A0A1G7NFJ2)
  1-(5-phospho-beta-D-ribosyl)-ATP + diphosphate = 5-phospho-alpha-D-ribose 1-diphosphate + ATP [RHEA:18473]
Step 2 of 9: phosphoribosyl-ATP diphosphatase (EC 3.6.1.31). Genes: hisE (SAMN05216557_103223, A0A1G7KRL2)
  1-(5-phospho-beta-D-ribosyl)-ATP + H2O = 1-(5-phospho-beta-D-ribosyl)-5'-AMP + diphosphate + H(+) [RHEA:22828]
Step 3 of 9: phosphoribosyl-AMP cyclohydrolase (EC 3.5.4.19); phosphoribosyl-ATP diphosphatase (EC 3.6.1.31). Genes: hisI (SAMN05216557_10895, A0A1G7QH97)
  1-(5-phospho-beta-D-ribosyl)-5'-AMP + H2O = 1-(5-phospho-beta-D-ribosyl)-5-[(5-phospho-beta-D-ribosylamino)methylideneamino]imidazole-4-carboxamide [RHEA:20049]
  1-(5-phospho-beta-D-ribosyl)-ATP + H2O = 1-(5-phospho-beta-D-ribosyl)-5'-AMP + diphosphate + H(+) [RHEA:22828]
Step 4 of 9: 1-(5-phosphoribosyl)-5-[(5-phosphoribosylamino)methylideneamino]imidazole-4-carboxamide isomerase (EC 5.3.1.16). Genes: hisA (SAMN05216557_103221, A0A1G7KRG4)
  1-(5-phospho-beta-D-ribosyl)-5-[(5-phospho-beta-D-ribosylamino)methylideneamino]imidazole-4-carboxamide = 5-[(5-phospho-1-deoxy-D-ribulos-1-ylimino)methylamino]-1-(5-phospho-beta-D-ribosyl)imidazole-4-carboxamide [RHEA:15469]
Step 5 of 9: imidazole glycerol-phosphate synthase (EC 4.3.2.10). Genes: hisF (SAMN05216557_103222, A0A1G7KRF4)
  5-[(5-phospho-1-deoxy-D-ribulos-1-ylimino)methylamino]-1-(5-phospho-beta-D-ribosyl)imidazole-4-carboxamide + L-glutamine = D-erythro-1-(imidazol-4-yl)glycerol 3-phosphate + 5-amino-1-(5-phospho-beta-D-ribosyl)imidazole-4-carboxamide + L-glutamate + H(+) [RHEA:24793]
Step 5 of 9: imidazole glycerol-phosphate synthase (EC 4.3.2.10); glutaminase (EC 3.5.1.2). Genes: hisH (SAMN05216557_103220, A0A1G7KRI5)
  5-[(5-phospho-1-deoxy-D-ribulos-1-ylimino)methylamino]-1-(5-phospho-beta-D-ribosyl)imidazole-4-carboxamide + L-glutamine = D-erythro-1-(imidazol-4-yl)glycerol 3-phosphate + 5-amino-1-(5-phospho-beta-D-ribosyl)imidazole-4-carboxamide + L-glutamate + H(+) [RHEA:24793]
  L-glutamine + H2O = L-glutamate + NH4(+) [RHEA:15889]
Step 6 of 9: imidazoleglycerol-phosphate dehydratase (EC 4.2.1.19). Genes: hisB (SAMN05216557_103219, A0A1G7KR77)
  D-erythro-1-(imidazol-4-yl)glycerol 3-phosphate = 3-(imidazol-4-yl)-2-oxopropyl phosphate + H2O [RHEA:11040]
Step 7 of 9: histidinol-phosphate transaminase (EC 2.6.1.9). Genes: hisC (SAMN05216557_10526, A0A1G7N3E6)
  L-histidinol phosphate + 2-oxoglutarate = 3-(imidazol-4-yl)-2-oxopropyl phosphate + L-glutamate [RHEA:23744]
Step 9 of 9: histidinol dehydrogenase (EC 1.1.1.23). Genes: hisD (SAMN05216557_105124, A0A1G7NDS8)
  L-histidinol + 2 NAD(+) + H2O = L-histidine + 2 NADH + 3 H(+) [RHEA:20641]

Pathway: L-histidine biosynthesis (amino-acid biosynthesis) in Sphingomonas carotinifaciens.
